Protoheme biosynthesis in Allobosea lathyri

Class: Porphyrin-containing compound metabolism. Proteins placed by automatic annotation (unreviewed entries).

Sub-pathway: protoheme from protoporphyrin-IX
Step 1 of 1: protoporphyrin ferrochelatase (EC 4.98.1.1); coproporphyrin ferrochelatase (EC 4.99.1.9). Genes: hemH (SAMN04488115_12116, A0A1H6DDK0)
  heme b + 2 H(+) = protoporphyrin IX + Fe(2+) [RHEA:22584]
  Fe-coproporphyrin III + 2 H(+) = coproporphyrin III + Fe(2+) [RHEA:49572]
